A KEGG organism pathway
Organism: Myotis davidii (David's myotis) (Eukaryotes > Animals > Mammals > Chiroptera)
Genes are placed on KEGG's reference pathway by orthology. The organism may not use every step.

[Reaction sequence 1]
1. (25S)-3alpha,7alpha,12alpha-Trihydroxy-5beta-cholestan-26-oyl-CoA => (24E)-3alpha,7alpha,12alpha-Trihydroxy-5beta-cholest-24-enoyl-CoA. (25S)-3alpha,7alpha,12alpha-Trihydroxy-5beta-cholestan-26-oyl-CoA + Acceptor <=> (24E)-3alpha,7alpha,12alpha-Trihydroxy-5beta-cholest-24-enoyl-CoA + Reduced acceptor (R08735, EC 1.17.99.3). Catalysed by 3alpha,7alpha,12alpha-trihydroxy-5beta-cholestanoyl-CoA 24-hydroxylase: ACOX2 (102766328).
2. (24E)-3alpha,7alpha,12alpha-Trihydroxy-5beta-cholest-24-enoyl-CoA => (24R,25R)-3alpha,7alpha,12alpha,24-Tetrahydroxy-5beta-cholestanoyl-CoA. (24R,25R)-3alpha,7alpha,12alpha,24-Tetrahydroxy-5beta-cholestanoyl-CoA <=> (24E)-3alpha,7alpha,12alpha-Trihydroxy-5beta-cholest-24-enoyl-CoA + H2O (R04813, EC 4.2.1.107). Catalysed by (3R)-3-hydroxyacyl-CoA dehydrogenase / 3a,7a,12a-trihydroxy-5b-cholest-24-enoyl-CoA hydratase / enoyl-CoA hydratase 2: HSD17B4 (102767159).
3. (24R,25R)-3alpha,7alpha,12alpha,24-Tetrahydroxy-5beta-cholestanoyl-CoA => 3alpha,7alpha,12alpha-Trihydroxy-5beta-24-oxocholestanoyl-CoA. (24R,25R)-3alpha,7alpha,12alpha,24-Tetrahydroxy-5beta-cholestanoyl-CoA + NAD+ <=> 3alpha,7alpha,12alpha-Trihydroxy-5beta-24-oxocholestanoyl-CoA + NADH + H+ (R04812, EC 1.1.1.-). Catalysed by (3R)-3-hydroxyacyl-CoA dehydrogenase / 3a,7a,12a-trihydroxy-5b-cholest-24-enoyl-CoA hydratase / enoyl-CoA hydratase 2: HSD17B4.
4. 3alpha,7alpha,12alpha-Trihydroxy-5beta-24-oxocholestanoyl-CoA => Choloyl-CoA. Propanoyl-CoA + Choloyl-CoA <=> CoA + 3alpha,7alpha,12alpha-Trihydroxy-5beta-24-oxocholestanoyl-CoA (R03719, EC 2.3.1.176). Catalysed by sterol carrier protein 2: SCP2 (102765227).
5. New starting compound: (25S)-3alpha,7alpha-Dihydroxy-5beta-cholestanoyl-CoA => (24E)-3alpha,7alpha-Dihydroxy-5beta-cholest-24-enoyl-CoA. (25S)-3alpha,7alpha-Dihydroxy-5beta-cholestanoyl-CoA + Acceptor <=> (24E)-3alpha,7alpha-Dihydroxy-5beta-cholest-24-enoyl-CoA + Reduced acceptor (R08740, EC 1.17.99.3). Catalysed by 3alpha,7alpha,12alpha-trihydroxy-5beta-cholestanoyl-CoA 24-hydroxylase: ACOX2.
6. (24E)-3alpha,7alpha-Dihydroxy-5beta-cholest-24-enoyl-CoA => (24R,25R)-3alpha,7alpha,24-Trihydroxy-5beta-cholestanoyl-CoA. (24E)-3alpha,7alpha-Dihydroxy-5beta-cholest-24-enoyl-CoA + H2O <=> (24R,25R)-3alpha,7alpha,24-Trihydroxy-5beta-cholestanoyl-CoA (R04809, EC 4.2.1.107). Catalysed by (3R)-3-hydroxyacyl-CoA dehydrogenase / 3a,7a,12a-trihydroxy-5b-cholest-24-enoyl-CoA hydratase / enoyl-CoA hydratase 2: HSD17B4.
7. (24R,25R)-3alpha,7alpha,24-Trihydroxy-5beta-cholestanoyl-CoA => 3alpha,7alpha-Dihydroxy-5beta-24-oxocholestanoyl-CoA. (24R,25R)-3alpha,7alpha,24-Trihydroxy-5beta-cholestanoyl-CoA + NAD+ <=> 3alpha,7alpha-Dihydroxy-5beta-24-oxocholestanoyl-CoA + NADH + H+ (R04810, EC 1.1.1.-). Catalysed by (3R)-3-hydroxyacyl-CoA dehydrogenase / 3a,7a,12a-trihydroxy-5b-cholest-24-enoyl-CoA hydratase / enoyl-CoA hydratase 2: HSD17B4.
8. 3alpha,7alpha-Dihydroxy-5beta-24-oxocholestanoyl-CoA => Chenodeoxycholoyl-CoA. Propanoyl-CoA + Chenodeoxycholoyl-CoA <=> CoA + 3alpha,7alpha-Dihydroxy-5beta-24-oxocholestanoyl-CoA (R04811, EC 2.3.1.176). Catalysed by sterol carrier protein 2: SCP2.

[Reaction sequence 2]
1. Cholic acid => Choloyl-CoA. ATP + Cholic acid + CoA <=> AMP + Diphosphate + Choloyl-CoA (R02794, EC 6.2.1.7). Catalysed by solute carrier family 27 (fatty acid transporter), member 5: SLC27A5 (102751593).
2. Choloyl-CoA => Taurocholate. Choloyl-CoA + Taurine <=> CoA + Taurocholate (R03720, EC 2.3.1.65). Catalysed by bile acid-CoA:amino acid N-acyltransferase: 102764710, 102764048.
3. From the product of step 1: Choloyl-CoA => Glycocholate. Choloyl-CoA + Glycine <=> CoA + Glycocholate (R03718, EC 2.3.1.65). Catalysed by bile acid-CoA:amino acid N-acyltransferase: 102764710, 102764048.

[Reaction sequence 3 (genes listed for only part of it)]
1. Cholesterol => 7alpha-Hydroxycholesterol. Cholesterol + Oxygen + [Reduced NADPH---hemoprotein reductase] <=> 7alpha-Hydroxycholesterol + [Oxidized NADPH---hemoprotein reductase] + H2O (R01463, EC 1.14.14.23). Catalysed by cholesterol 7alpha-monooxygenase: 102775453.
2. 7alpha-Hydroxycholesterol => 7alpha-Hydroxycholest-4-en-3-one. 7alpha-Hydroxycholesterol + NAD+ <=> 7alpha-Hydroxycholest-4-en-3-one + NADH + H+ (R04263, EC 1.1.1.181). Catalysed by cholest-5-ene-3beta,7alpha-diol 3beta-dehydrogenase: HSD3B7 (102773587).
3. 7alpha-Hydroxycholest-4-en-3-one => 4-Cholesten-7alpha,12alpha-diol-3-one. 7alpha-Hydroxycholest-4-en-3-one + [Reduced NADPH---hemoprotein reductase] + Oxygen <=> 4-Cholesten-7alpha,12alpha-diol-3-one + [Oxidized NADPH---hemoprotein reductase] + H2O (R04826, EC 1.14.14.139). Catalysed by sterol 12-alpha-hydroxylase: 102765424.
4. 4-Cholesten-7alpha,12alpha-diol-3-one => 7alpha,12alpha-Dihydroxy-5beta-cholestan-3-one. 7alpha,12alpha-Dihydroxy-5beta-cholestan-3-one + NADP+ <=> 4-Cholesten-7alpha,12alpha-diol-3-one + NADPH + H+ (R04823, EC 1.3.1.3). Catalysed by 3-oxo-5-beta-steroid 4-dehydrogenase: 102756994, AKR1D1 (102775514).
5. 7alpha,12alpha-Dihydroxy-5beta-cholestan-3-one => 3alpha,7alpha,12alpha-Trihydroxy-5beta-cholestane. Reaction R04824 or R04825. No gene is listed for this step.
6. 3alpha,7alpha,12alpha-Trihydroxy-5beta-cholestane => 3alpha,7alpha,12alpha,26-Tetrahydroxy-5beta-cholestane. 3alpha,7alpha,12alpha-Trihydroxy-5beta-cholestane + Oxygen + 2 H+ + 2 Reduced adrenal ferredoxin <=> 3alpha,7alpha,12alpha,26-Tetrahydroxy-5beta-cholestane + H2O + 2 Oxidized adrenal ferredoxin (R04807, EC 1.14.15.15). Catalysed by cholestanetriol 26-monooxygenase: 102761397.
7. 3alpha,7alpha,12alpha,26-Tetrahydroxy-5beta-cholestane <=> 3alpha,7alpha,12alpha-Trihydroxy-5beta-cholestan-26-al (R08759, EC 1.14.15.15). Catalysed by cholestanetriol 26-monooxygenase: 102761397.
8. 3alpha,7alpha,12alpha-Trihydroxy-5beta-cholestan-26-al => 3alpha,7alpha,12alpha-Trihydroxy-5beta-cholestanoate. 3alpha,7alpha,12alpha-Trihydroxy-5beta-cholestan-26-al + Oxygen + 2 H+ + 2 Reduced adrenal ferredoxin <=> 3alpha,7alpha,12alpha-Trihydroxy-5beta-cholestanoate + H2O + 2 Oxidized adrenal ferredoxin (R08761, EC 1.14.15.15). Catalysed by cholestanetriol 26-monooxygenase: 102761397.
9. 3alpha,7alpha,12alpha-Trihydroxy-5beta-cholestanoate => (25R)-3alpha,7alpha,12alpha-Trihydroxy-5beta-cholestan-26-oyl-CoA. 3alpha,7alpha,12alpha-Trihydroxy-5beta-cholestanoate + ATP + CoA <=> (25R)-3alpha,7alpha,12alpha-Trihydroxy-5beta-cholestan-26-oyl-CoA + AMP + Diphosphate (R08733, EC 6.2.1.7). Catalysed by solute carrier family 27 (fatty acid transporter), member 5: SLC27A5.
10. (25R)-3alpha,7alpha,12alpha-Trihydroxy-5beta-cholestan-26-oyl-CoA <=> (25S)-3alpha,7alpha,12alpha-Trihydroxy-5beta-cholestan-26-oyl-CoA (R08734, EC 5.1.99.4). Catalysed by alpha-methylacyl-CoA racemase: AMACR (102757512).
11. (25S)-3alpha,7alpha,12alpha-Trihydroxy-5beta-cholestan-26-oyl-CoA => (24E)-3alpha,7alpha,12alpha-Trihydroxy-5beta-cholest-24-enoyl-CoA. Reaction R08735 (ACOX2), as in step 1 of reaction sequence 1.
12. (24E)-3alpha,7alpha,12alpha-Trihydroxy-5beta-cholest-24-enoyl-CoA => (24R,25R)-3alpha,7alpha,12alpha,24-Tetrahydroxy-5beta-cholestanoyl-CoA. Reaction R04813 (HSD17B4), as in step 2 of reaction sequence 1.
13. (24R,25R)-3alpha,7alpha,12alpha,24-Tetrahydroxy-5beta-cholestanoyl-CoA => 3alpha,7alpha,12alpha-Trihydroxy-5beta-24-oxocholestanoyl-CoA. Reaction R04812 (HSD17B4), as in step 3 of reaction sequence 1.
14. 3alpha,7alpha,12alpha-Trihydroxy-5beta-24-oxocholestanoyl-CoA => Choloyl-CoA. Reaction R03719 (SCP2), as in step 4 of reaction sequence 1.
15. Choloyl-CoA => Cholic acid. Choloyl-CoA + H2O <=> Cholic acid + CoA (R07296, EC 3.1.2.27). Catalysed by bile acid-CoA:amino acid N-acyltransferase: 102764710, 102764048; acyl-CoA thioesterase 8: ACOT8 (102767910).
16. From the product of step 2: 7alpha-Hydroxycholest-4-en-3-one => 7alpha-Hydroxy-5beta-cholestan-3-one. 7alpha-Hydroxy-5beta-cholestan-3-one + NADP+ <=> 7alpha-Hydroxycholest-4-en-3-one + NADPH + H+ (R04817, EC 1.3.1.3). Catalysed by 3-oxo-5-beta-steroid 4-dehydrogenase: 102756994, AKR1D1.
17. 7alpha-Hydroxy-5beta-cholestan-3-one => 3alpha,7alpha-Dihydroxy-5beta-cholestane. Reaction R04818 or R04819. No gene is listed for this step.
18. 3alpha,7alpha-Dihydroxy-5beta-cholestane => 3alpha,7alpha,26-Trihydroxy-5beta-cholestane. 3alpha,7alpha-Dihydroxy-5beta-cholestane + Oxygen + 2 H+ + 2 Reduced adrenal ferredoxin <=> 3alpha,7alpha,26-Trihydroxy-5beta-cholestane + H2O + 2 Oxidized adrenal ferredoxin (R04806, EC 1.14.15.15). Catalysed by cholestanetriol 26-monooxygenase: 102761397.
19. 3alpha,7alpha,26-Trihydroxy-5beta-cholestane <=> 3alpha,7alpha-Dihydroxy-5beta-cholestan-26-al (R08758, EC 1.14.15.15). Catalysed by cholestanetriol 26-monooxygenase: 102761397.
20. 3alpha,7alpha-Dihydroxy-5beta-cholestan-26-al => 3alpha,7alpha-Dihydroxy-5beta-cholestanate. 3alpha,7alpha-Dihydroxy-5beta-cholestan-26-al + Oxygen + 2 H+ + 2 Reduced adrenal ferredoxin <=> 3alpha,7alpha-Dihydroxy-5beta-cholestanate + H2O + 2 Oxidized adrenal ferredoxin (R08760, EC 1.14.15.15). Catalysed by cholestanetriol 26-monooxygenase: 102761397.
21. 3alpha,7alpha-Dihydroxy-5beta-cholestanate => (25R)-3alpha,7alpha-Dihydroxy-5beta-cholestanoyl-CoA. 3alpha,7alpha-Dihydroxy-5beta-cholestanate + ATP + CoA <=> (25R)-3alpha,7alpha-Dihydroxy-5beta-cholestanoyl-CoA + AMP + Diphosphate (R08738, EC 6.2.1.7). Catalysed by solute carrier family 27 (fatty acid transporter), member 5: SLC27A5.
22. (25R)-3alpha,7alpha-Dihydroxy-5beta-cholestanoyl-CoA <=> (25S)-3alpha,7alpha-Dihydroxy-5beta-cholestanoyl-CoA (R08739, EC 5.1.99.4). Catalysed by alpha-methylacyl-CoA racemase: AMACR.
23. (25S)-3alpha,7alpha-Dihydroxy-5beta-cholestanoyl-CoA => (24E)-3alpha,7alpha-Dihydroxy-5beta-cholest-24-enoyl-CoA. Reaction R08740 (ACOX2), as in step 5 of reaction sequence 1.
24. (24E)-3alpha,7alpha-Dihydroxy-5beta-cholest-24-enoyl-CoA => (24R,25R)-3alpha,7alpha,24-Trihydroxy-5beta-cholestanoyl-CoA. Reaction R04809 (HSD17B4), as in step 6 of reaction sequence 1.
25. (24R,25R)-3alpha,7alpha,24-Trihydroxy-5beta-cholestanoyl-CoA => 3alpha,7alpha-Dihydroxy-5beta-24-oxocholestanoyl-CoA. Reaction R04810 (HSD17B4), as in step 7 of reaction sequence 1.
26. 3alpha,7alpha-Dihydroxy-5beta-24-oxocholestanoyl-CoA => Chenodeoxycholoyl-CoA. Reaction R04811 (SCP2), as in step 8 of reaction sequence 1.
27. Chenodeoxycholoyl-CoA => Chenodeoxycholate. Chenodeoxycholate + CoA <=> Chenodeoxycholoyl-CoA + H2O (R03974, EC 3.1.2.27). Catalysed by bile acid-CoA:amino acid N-acyltransferase: 102764710, 102764048; acyl-CoA thioesterase 8: ACOT8.

[Further reactions]
* Cholesterol => Cerebrosterol. Cholesterol + [Reduced NADPH---hemoprotein reductase] + Oxygen <=> Cerebrosterol + [Oxidized NADPH---hemoprotein reductase] + H2O (R07207, EC 1.14.14.25). Catalysed by cholesterol 24-hydroxylase: 102761609.
* Cerebrosterol => (24S)-Cholest-5-ene-3beta,7alpha,24-triol. Cerebrosterol + [Reduced NADPH---hemoprotein reductase] + Oxygen <=> (24S)-Cholest-5-ene-3beta,7alpha,24-triol + [Oxidized NADPH---hemoprotein reductase] + H2O (R07208, EC 1.14.14.26). Catalysed by 24-hydroxycholesterol 7alpha-hydroxylase: 102753466.
* (24S)-Cholest-5-ene-3beta,7alpha,24-triol => 7alpha,24-Dihydroxy-4-cholesten-3-one. (24S)-Cholest-5-ene-3beta,7alpha,24-triol + NAD+ <=> 7alpha,24-Dihydroxy-4-cholesten-3-one + NADH + H+ (R08721, EC 1.1.1.181). Catalysed by cholest-5-ene-3beta,7alpha-diol 3beta-dehydrogenase: HSD3B7.
* Cholesterol => 25-Hydroxycholesterol. Cholesterol + Reduced acceptor + Oxygen <=> 25-Hydroxycholesterol + Acceptor + H2O (R07218, EC 1.14.99.38). Catalysed by cholesterol 25-hydroxylase: CH25H (102760598).
* 25-Hydroxycholesterol => Cholest-5-ene-3beta,7alpha,25-triol. 25-Hydroxycholesterol + [Reduced NADPH---hemoprotein reductase] + Oxygen <=> Cholest-5-ene-3beta,7alpha,25-triol + [Oxidized NADPH---hemoprotein reductase] + H2O (R07209, EC 1.14.14.29). Catalysed by 25/26-hydroxycholesterol 7alpha-hydroxylase: 102767325.
* Cholest-5-ene-3beta,7alpha,25-triol => 7alpha,25-Dihydroxy-4-cholesten-3-one. Cholest-5-ene-3beta,7alpha,25-triol + NAD+ <=> 7alpha,25-Dihydroxy-4-cholesten-3-one + NADH + H+ (R08723, EC 1.1.1.181). Catalysed by cholest-5-ene-3beta,7alpha-diol 3beta-dehydrogenase: HSD3B7.
* Cholesterol => Cholest-5-ene-3beta,26-diol. Cholesterol + Oxygen + 2 H+ + 2 Reduced adrenal ferredoxin <=> Cholest-5-ene-3beta,26-diol + H2O + 2 Oxidized adrenal ferredoxin (R08505, EC 1.14.15.15). Catalysed by cholestanetriol 26-monooxygenase: 102761397.
* Cholest-5-ene-3beta,26-diol => 7alpha,27-Dihydroxycholesterol. Cholest-5-ene-3beta,26-diol + [Reduced NADPH---hemoprotein reductase] + Oxygen <=> 7alpha,27-Dihydroxycholesterol + [Oxidized NADPH---hemoprotein reductase] + H2O (R07372, EC 1.14.14.23, 1.14.14.29). Catalysed by cholesterol 7alpha-monooxygenase: 102775453; 25/26-hydroxycholesterol 7alpha-hydroxylase: 102767325.
* 7alpha,27-Dihydroxycholesterol => 7alpha,26-Dihydroxy-4-cholesten-3-one. 7alpha,27-Dihydroxycholesterol + NAD+ <=> 7alpha,26-Dihydroxy-4-cholesten-3-one + NADH + H+ (R08724, EC 1.1.1.181). Catalysed by cholest-5-ene-3beta,7alpha-diol 3beta-dehydrogenase: HSD3B7.
* 3beta-Hydroxy-5-cholestenoate => 3beta,7alpha-Dihydroxy-5-cholestenoate. 3beta-Hydroxy-5-cholestenoate + Oxygen + NADPH + H+ <=> 3beta,7alpha-Dihydroxy-5-cholestenoate + NADP+ + H2O (R08727, EC 1.14.14.29). Catalysed by 25/26-hydroxycholesterol 7alpha-hydroxylase: 102767325.
* 3beta,7alpha-Dihydroxy-5-cholestenoate => 7alpha-Hydroxy-3-oxo-4-cholestenoate. 3beta,7alpha-Dihydroxy-5-cholestenoate + NAD+ <=> 7alpha-Hydroxy-3-oxo-4-cholestenoate + NADH + H+ (R08728, EC 1.1.1.181). Catalysed by cholest-5-ene-3beta,7alpha-diol 3beta-dehydrogenase: HSD3B7.
* 3alpha,7alpha-Dihydroxy-5beta-cholestane => 3alpha,7alpha,12alpha-Trihydroxy-5beta-cholestane. 3alpha,7alpha-Dihydroxy-5beta-cholestane + [Reduced NADPH---hemoprotein reductase] + Oxygen <=> 3alpha,7alpha,12alpha-Trihydroxy-5beta-cholestane + [Oxidized NADPH---hemoprotein reductase] + H2O (R07204, EC 1.14.14.139). Catalysed by sterol 12-alpha-hydroxylase: 102765424.
* Glycine + Chenodeoxycholoyl-CoA => Glycochenodeoxycholate. Chenodeoxycholoyl-CoA + Glycine <=> Glycochenodeoxycholate + CoA (R08744, EC 2.3.1.65). Catalysed by bile acid-CoA:amino acid N-acyltransferase: 102764710, 102764048.
* Chenodeoxycholate => Chenodeoxycholoyl-CoA. Chenodeoxycholoyl-CoA + AMP + Diphosphate <=> Chenodeoxycholate + CoA + ATP (R08743, EC 6.2.1.7). Catalysed by solute carrier family 27 (fatty acid transporter), member 5: SLC27A5.
* Taurine + Chenodeoxycholoyl-CoA => Taurochenodeoxycholate. Chenodeoxycholoyl-CoA + Taurine <=> Taurochenodeoxycholate + CoA (R08745, EC 2.3.1.65). Catalysed by bile acid-CoA:amino acid N-acyltransferase: 102764710, 102764048.

[Compounds on the reference map, across all species]
Glycine; Cholesterol; Taurine; Cholic acid; 3alpha,7alpha,12alpha-Trihydroxy-5beta-cholestan-26-al; Choloyl-CoA; Glycocholate; Chenodeoxycholate; 7alpha-Hydroxycholesterol; 3alpha,7alpha-Dihydroxy-5beta-cholestanate; 3alpha,7alpha,12alpha-Trihydroxy-5beta-cholestanoate; Taurocholate; Chenodeoxycholoyl-CoA; 3alpha,7alpha,26-Trihydroxy-5beta-cholestane; 3alpha,7alpha-Dihydroxy-5beta-cholestan-26-al; 3alpha,7alpha,12alpha,26-Tetrahydroxy-5beta-cholestane; (24E)-3alpha,7alpha-Dihydroxy-5beta-cholest-24-enoyl-CoA; (24R,25R)-3alpha,7alpha,24-Trihydroxy-5beta-cholestanoyl-CoA; 3alpha,7alpha-Dihydroxy-5beta-24-oxocholestanoyl-CoA; 7alpha-Hydroxy-5beta-cholestan-3-one; 3alpha,7alpha-Dihydroxy-5beta-cholestane; 7alpha,12alpha-Dihydroxy-5beta-cholestan-3-one; 3alpha,7alpha,12alpha-Trihydroxy-5beta-cholestane; 7alpha-Hydroxycholest-4-en-3-one; (24E)-3alpha,7alpha,12alpha-Trihydroxy-5beta-cholest-24-enoyl-CoA; Taurochenodeoxycholate; Glycochenodeoxycholate; 3alpha,7alpha,12alpha-Trihydroxy-5beta-24-oxocholestanoyl-CoA; 5beta-Cyprinolsulfate; 7alpha,27-Dihydroxycholesterol; Cerebrosterol; (24S)-Cholest-5-ene-3beta,7alpha,24-triol; 25-Hydroxycholesterol; Cholest-5-ene-3beta,7alpha,25-triol; Cholest-5-ene-3beta,26-diol; (25R)-3alpha,7alpha,12alpha-Trihydroxy-5beta-cholestan-26-oyl-CoA; (24R,25R)-3alpha,7alpha,12alpha,24-Tetrahydroxy-5beta-cholestanoyl-CoA; 7alpha,24-Dihydroxy-4-cholesten-3-one; 7alpha,25-Dihydroxy-4-cholesten-3-one; 3beta-Hydroxy-5-cholestenoate; 3beta,7alpha-Dihydroxy-5-cholestenoate; 7alpha,26-Dihydroxy-4-cholesten-3-one; 7alpha-Hydroxy-3-oxo-4-cholestenoate; 4-Cholesten-7alpha,12alpha-diol-3-one; (25S)-3alpha,7alpha,12alpha-Trihydroxy-5beta-cholestan-26-oyl-CoA; (25R)-3alpha,7alpha-Dihydroxy-5beta-cholestanoyl-CoA; (25S)-3alpha,7alpha-Dihydroxy-5beta-cholestanoyl-CoA

This pathway is Primary bile acid biosynthesis - Myotis davidii (David's myotis).
KEGG pathway myd00120
Class: Metabolism > Lipid metabolism

Bile acids are steroid carboxylic acids derived from cholesterol in vertebrates. The primary bile acids, cholic acid and chenodeoxycholic acid, are synthesized in the liver and conjugated with taurine or glycine before secretion via bile into the intestine. The conversion from cholesterol to cholic and chenodeoxycholic acids involves four steps: 1) the initiation of synthesis by 7alpha-hydroxylation of sterol precursors, 2) further modifications to the ring structures, 3) side-chain oxidation and shortening (cleavage) by three carbons, and 4) conjugation of the bile acid with taurine or glycine.

[Modules complete in this genome]
* Conjugated bile acid biosynthesis, cholate => taurocholate/glycocholate (M00106)
* beta-Oxidation, peroxisome, tri/dihydroxycholestanoyl-CoA => choloyl/chenodeoxycholoyl-CoA (M00862)

[Related pathways]
* Steroid biosynthesis
